A KEGG organism pathway
Organism: Acropora digitifera (stony coral) (Eukaryotes > Animals > other Eumetazoa > Cnidarians)
Genes are placed on KEGG's reference pathway by orthology. The organism may not use every step.

Interactions and regulation (reference wiring, genes placed by orthology):
AdiGremlin/107347779 [GREM] inhibits AdiBmp2/4 group (AdiBmp2/4, AdiTgf3, 107337024 [BMP2], 107357485 [BMP7], 107343266 [GDF7]).
AdiBmp2/4 group activates 107351567 [BMPR2].
107354151 [NBL1] inhibits AdiBmp2/4 group.
107346861 [CHRD] inhibits AdiBmp2/4 group.
107330976 [NOG]/107331020 [NOG] inhibits AdiBmp2/4 group.
The complex of AdiSmad4 + 107357561 [SMAD5] induces expression of 107354429 [ID2].
107335330 [ERK] inhibits 107357561 [SMAD5] and AdiSmad2/3.
107357561 [SMAD5] activates AdiSmad4.
AdiSmad2/3 activates AdiSmad4.
107336186 [TMEM53] group (107336186 [TMEM53], 107337330 [TMEM53], 107337376 [TMEM53], 107337378 [TMEM53], 107353737 [TMEM53]) inhibits 107357561 [SMAD5].
107351060 [LEMD3] inhibits 107357561 [SMAD5] and AdiSmad2/3.
107356930 [BAMBI] inhibits 107330299 [TGFBR1]/107345526 [TGFBR1].
107330299 [TGFBR1]/107345526 [TGFBR1] activates AdiSmad2/3 by phosphorylation.
AdiSmad6/7 inhibits AdiSmad2/3 and 107357561 [SMAD5].
107353997 [MADHIP] dissociates from AdiSmad2/3.
The complex of AdiSmad4 + AdiSmad2/3 activates 107351600 [E2F4_5].
107351600 [E2F4_5] represses expression of 107347212 [MYC]/107347213 [MYC]/107347303 [MYC].
The complex of 107328649 [SKP1]/107329145 [SKP1]/107340886 [SKP1] + 107336444 [CUL1] + 107349974 [RBX1] inhibits AdiSmad2/3.
107357495 [SKI] binds the complex of 107334457 [HDAC1_2] + 107332307 [SIN3A]/107352873 [SIN3A].
The complex of 107357495 [SKI] + 107334457 [HDAC1_2] + 107332307 [SIN3A]/107352873 [SIN3A] inhibits AdiSmad4.
107358396 [PPP2R1]/107352888 [PPP2C] activates 107336556 [RPS6KB]/107339103 [RPS6KB] by dephosphorylation.
The complex of AdiSmad4 + AdiSmad2/3 induces expression of AdiPitx.

Genes:
107346861: chordin-like [K04657]
107330976: noggin-2-like [K04658]
107331020: noggin-like [K04658]
107354151: neuroblastoma suppressor of tumorigenicity 1-like [K19558]
AdiGremlin (107341871): gremlin-1-like [K23318]
107347779: uncharacterized LOC107347779 [K23318]
107333682: follistatin-A-like [K04661]
AdiBmp2/4 (107334071): bone morphogenetic protein 2-A-like [K21283]
107337024: protein 60A-like [K21283]
107357485: bone morphogenetic protein 7-like [K16621]
AdiTgf3 (107334893): bone morphogenetic protein 8A-like [K16622]
107343266: growth/differentiation factor 6-A-like [K20013]
107351567: bone morphogenetic protein receptor type-2-like [K04671; EC 2.7.11.30]
107339021: neogenin-like [K06766]
107334328: repulsive guidance molecule A-like [K23096]
107330299: TGF-beta receptor type-1-like [K04674; EC 2.7.11.30]
107345526: TGF-beta receptor type-1-like [K04674; EC 2.7.11.30]
107351560: activin receptor type-2B-like [K13596; EC 2.7.11.30]
107356930: uncharacterized LOC107356930 [K10162]
107357561: mothers against decapentaplegic homolog 5-like [K16790]
AdiSmad2/3 (107337755): mothers against decapentaplegic homolog 3-like [K23605]
AdiSmad4 (107357814): mothers against decapentaplegic homolog 4-like [K04501]
AdiSmad6/7 (107337754): mothers against decapentaplegic homolog 6-like [K04677]
107353997: zinc finger FYVE domain-containing protein 9-like [K04679]
107349974: RING-box protein 1 [K03868; EC 2.3.2.32]
107336444: cullin-1-like [K03347]
107328649: S-phase kinase-associated protein 1 [K03094]
107329145: S-phase kinase-associated protein 1-like [K03094]
107340886: S-phase kinase-associated protein 1-like [K03094]
107335330: mitogen-activated protein kinase 1-like [K04371; EC 2.7.11.24]
107336186: transmembrane protein 53-A-like [K28359]
107337330: transmembrane protein 53-like [K28359]
107337376: transmembrane protein 53-like [K28359]
107337378: transmembrane protein 53-like [K28359]
107353737: transmembrane protein 53-like [K28359]
107351060: LEM domain-containing protein 2-like [K19410]
107339201: GTP-binding protein Rho1-like [K04513]
107340142: ras-like GTP-binding protein RHO [K04513]
107358396: serine/threonine-protein phosphatase 2A 65 kDa regulatory subunit A alpha isoform-like [K03456]
107352888: serine/threonine-protein phosphatase 2A catalytic subunit beta isoform [K04382; EC 3.1.3.16]
107336556: serine/threonine-protein kinase AtPK1/AtPK6-like [K04688; EC 2.7.11.1]
107339103: ribosomal protein S6 kinase beta-like [K04688; EC 2.7.11.1]
107354429: DNA-binding protein inhibitor ID-2-like [K17693]
107351600: transcription factor E2F4-like [K04682]
107348730: CREB-binding protein-like [K04498; EC 2.3.1.48]
107357495: ski oncogene-like [K26503]
107332307: paired amphipathic helix protein Sin3a-like [K11644]
107352873: paired amphipathic helix protein Sin3a-like [K11644]
107334457: histone deacetylase 1-like [K06067; EC 3.5.1.98]
107347212: transcriptional regulator Myc-like [K04377]
107347213: transcriptional regulator Myc-B-like [K04377]
107347303: transcriptional regulator Myc-2-like [K04377]
AdiPitx (107344558): pituitary homeobox 2-like [K04686]

The pathway described above: TGF-beta signaling pathway - Acropora digitifera (stony coral)
KEGG pathway adf04350
Class: Environmental Information Processing > Signal transduction

The transforming growth factor-beta (TGF-beta) family members, which include TGF-betas, activins and bone morphogenetic proteins (BMPs), are structurally related secreted cytokines found in species ranging from worms and insects to mammals. A wide spectrum of cellular functions such as proliferation, apoptosis, differentiation and migration are regulated by TGF-beta family members. TGF-beta family member binds to the Type II receptor and recruits Type I, whereby Type II receptor phosphorylates and activates Type I. The Type I receptor, in turn, phosphorylates receptor-activated Smads ( R-Smads: Smad1, Smad2, Smad3, Smad5, and Smad8). Once phosphorylated, R-Smads associate with the co-mediator Smad, Smad4, and the heteromeric complex then translocates into the nucleus. In the nucleus, Smad complexes activate specific genes through cooperative interactions with other DNA-binding and coactivator (or co-repressor) proteins.
